EMBL GEMs Rheinheimera texasensis DSM 17496: Methylglyoxal Metabolism
Organism: Rheinheimera texasensis DSM 17496
4 reactions and 7 genes.
The model file names no subsystems; reactions are grouped by the subsystem or pathway that their identifiers have in BiGG, VMH, KEGG or MetaCyc, so a group may be only a fragment of its pathway.

- Dihydroxyacetone phosphate => Methylglyoxal + Phosphate in the cytosol. Methylglyoxal synthase (EC 4.2.3.3), encoded by WP_031566851.1 (can also be spontaneous).
- H+ + Methylglyoxal + NADPH => Acetol + NADP+ in the cytosol. Aldose reductase (methylglyoxal) (EC 1.1.1.-), encoded by WP_031564325.1.
- Reduced glutathione + Methylglyoxal => (R)-S-Lactoylglutathione in the cytosol. Lactoylglutathione lyase (EC 4.4.1.5), encoded by WP_031569758.1 or WP_031570474.1 or WP_031571174.1.
- H2O + (R)-S-Lactoylglutathione => Reduced glutathione + H+ + D-Lactate in the cytosol. Hydroxyacylglutathione hydrolase (EC 3.1.2.6), encoded by WP_031564461.1 or WP_031565548.1.